Organism: Sphingobium chlorophenolicum L-1. Proteins placed by automatic annotation (unreviewed entries).

Sub-pathway: 7,8-dihydroneopterin triphosphate from GTP
Step 1 of 1: GTP cyclohydrolase I (EC 3.5.4.16). Genes: folE (Sphch_1077, F6EUP9)
  GTP + H2O = 7,8-dihydroneopterin 3'-triphosphate + formate + H(+) [RHEA:17473]

Pathway: 7,8-dihydroneopterin triphosphate biosynthesis (cofactor biosynthesis) in Sphingobium chlorophenolicum L-1.
